Organism: Marchantia polymorpha
Source: MapMan bin assignment (PLAZA 5.0)

Genes assigned to this bin (1):
- Mapoly0075s0069

MapMan bin: Vesicle trafficking > post-Golgi trafficking > clathrin coated vesicle (CCV) machinery > clathrin triskelion structure > light chain
Identifier: 22.3.1.1.2
Parent bin: Vesicle trafficking > post-Golgi trafficking > clathrin coated vesicle (CCV) machinery > clathrin triskelion structure
